DTDP-L-rhamnose biosynthesis in Tenacibaculum maritimum NCIMB 2154

Class: Carbohydrate biosynthesis. Proteins placed by automatic annotation (unreviewed entries).

Member: dTDP-4-dehydrorhamnose 3,5-epimerase (EC 5.1.3.13). Genes: rmlC (MARIT_2523, A0A2H1EBW3)
  dTDP-4-dehydro-6-deoxy-alpha-D-glucose = dTDP-4-dehydro-beta-L-rhamnose [RHEA:16969]
Member: dTDP-4-dehydrorhamnose reductase (EC 1.1.1.133). Genes: rmlD (MARIT_0966, A0A2H1E7U2)
  dTDP-beta-L-rhamnose + NADP(+) = dTDP-4-dehydro-beta-L-rhamnose + NADPH + H(+) [RHEA:21796]
